Pathway: Carbon fixation pathways in prokaryotes - Erwinia sp. E602
KEGG pathway erwe00720
Organism: Erwinia sp. E602 (Prokaryotes > Bacteria > Enterobacteria > Erwinia)
The steps and any description are KEGG's general ones. This genome's genes are matched to them by orthology.
Class: Metabolism > Energy metabolism

## Phosphate acetyltransferase-acetate kinase pathway, acetyl-CoA => acetate (module M00579, complete in this genome)
(1) Acetyl-CoA <=> Acetyl phosphate. Acetyl-CoA + Orthophosphate <=> CoA + Acetyl phosphate (R00230, EC 2.3.1.8). Catalysed by phosphate acetyltransferase: GKQ23_08235.
(2) Acetyl phosphate <=> Acetate. ATP + Acetate <=> ADP + Acetyl phosphate (R00315, EC 2.7.2.1). Catalysed by acetate kinase: GKQ23_08240.

## Reductive citrate cycle (Arnon-Buchanan cycle) (module M00173, partly present)
(1) Acetyl-CoA => Pyruvate. Reaction R01196 or R10866. No gene is listed for this step.
(2) Pyruvate => Phosphoenolpyruvate. ATP + Pyruvate + H2O <=> AMP + Phosphoenolpyruvate + Orthophosphate (R00199, EC 2.7.9.2). Catalysed by pyruvate, water dikinase: ppsA (GKQ23_11140).
(3) Phosphoenolpyruvate => Oxaloacetate. Orthophosphate + Oxaloacetate <=> H2O + Phosphoenolpyruvate + CO2 (R00345, EC 4.1.1.31). Catalysed by phosphoenolpyruvate carboxylase: GKQ23_22750.
(4) Oxaloacetate => (S)-Malate. (S)-Malate + NAD+ <=> Oxaloacetate + NADH + H+ (R00342, EC 1.1.1.37). Catalysed by malate dehydrogenase: mdh (GKQ23_03595).
(5) (S)-Malate <=> Fumarate. (S)-Malate <=> Fumarate + H2O (R01082, EC 4.2.1.2). Catalysed by fumarate hydratase, class I: GKQ23_10200; fumarate hydratase, class II: fumC (GKQ23_11555).
(6) Fumarate <=> Succinate. Quinone + Succinate <=> Hydroquinone + Fumarate (R02164, EC 1.3.5.1). Catalysed by succinate dehydrogenase flavoprotein subunit: sdhA (GKQ23_17345); succinate dehydrogenase iron-sulfur subunit: sdhB (GKQ23_17340); succinate dehydrogenase cytochrome b subunit: sdhC (GKQ23_17355); succinate dehydrogenase membrane anchor subunit: sdhD (GKQ23_17350). Alternatively: Succinate + NAD+ <=> Fumarate + NADH + H+ (R00402, EC 1.3.1.6). Catalysed by fumarate reductase (NADH): GKQ23_10210.
(7) Succinate => Succinyl-CoA. ATP + Succinate + CoA <=> ADP + Orthophosphate + Succinyl-CoA (R00405, EC 6.2.1.5). Catalysed by succinyl-CoA synthetase alpha subunit: sucD (GKQ23_17320); succinyl-CoA synthetase beta subunit: sucC (GKQ23_17325).
(8) Succinyl-CoA => 2-Oxoglutarate. Reaction R01197. No gene is listed for this step.
(9) 2-Oxoglutarate => Isocitrate. Isocitrate + NADP+ <=> 2-Oxoglutarate + CO2 + NADPH + H+ (R00267, EC 1.1.1.42). Catalysed by isocitrate dehydrogenase: GKQ23_09910.
(10) Isocitrate => cis-Aconitate. Isocitrate <=> cis-Aconitate + H2O (R01900, EC 4.2.1.3). Catalysed by aconitate hydratase 2 / 2-methylisocitrate dehydratase: acnB (GKQ23_19685); aconitate hydratase A / 2-methylisocitrate dehydratase: acnA (GKQ23_12795).
(11) cis-Aconitate => Citrate. Citrate <=> cis-Aconitate + H2O (R01325, EC 4.2.1.3). Catalysed by aconitate hydratase 2 / 2-methylisocitrate dehydratase: acnB; aconitate hydratase A / 2-methylisocitrate dehydratase: acnA.
(12) Citrate => (3S)-Citryl-CoA. Reaction R01322. No gene is listed for this step.
(13) (3S)-Citryl-CoA => Oxaloacetate + Acetyl-CoA. Reaction R00354. No gene is listed for this step.

## Further reactions
Acetyl-CoA => Malonyl-CoA. ATP + Acetyl-CoA + HCO3- <=> ADP + Orthophosphate + Malonyl-CoA (R00742, EC 6.4.1.2). Catalysed by acetyl-CoA carboxylase, biotin carboxylase subunit: accC (GKQ23_03495); acetyl-CoA carboxylase carboxyl transferase subunit alpha: accA (GKQ23_19345); acetyl-CoA carboxylase carboxyl transferase subunit beta: accD (GKQ23_08095).
Acetoacetyl-CoA => Acetyl-CoA. 2 Acetyl-CoA <=> CoA + Acetoacetyl-CoA (R00238, EC 2.3.1.9). Catalysed by acetyl-CoA C-acetyltransferase: GKQ23_19700, GKQ23_21860.
10-Formyltetrahydrofolate => 5,10-Methenyltetrahydrofolate. 5,10-Methenyltetrahydrofolate + H2O <=> 10-Formyltetrahydrofolate + H+ (R01655, EC 3.5.4.9). Catalysed by methylenetetrahydrofolate dehydrogenase (NADP+) / methenyltetrahydrofolate cyclohydrolase: folD (GKQ23_18175).
5,10-Methenyltetrahydrofolate => 5,10-Methylenetetrahydrofolate. 5,10-Methylenetetrahydrofolate + NADP+ <=> 5,10-Methenyltetrahydrofolate + NADPH (R01220, EC 1.5.1.5). Catalysed by methylenetetrahydrofolate dehydrogenase (NADP+) / methenyltetrahydrofolate cyclohydrolase: folD.
5,10-Methylenetetrahydrofolate => 5-Methyltetrahydrofolate. 5-Methyltetrahydrofolate + NAD+ <=> 5,10-Methylenetetrahydrofolate + NADH + H+ (R07168, EC 1.5.1.54). Catalysed by methylenetetrahydrofolate reductase (NADH): metF (GKQ23_22755).
Acetate => Acetyl-CoA. ATP + Acetate + CoA <=> AMP + Diphosphate + Acetyl-CoA (R00235, EC 6.2.1.1). Catalysed by acetyl-CoA synthetase: acs (GKQ23_21670).

## Modules complete in this genome
Phosphate acetyltransferase-acetate kinase pathway, acetyl-CoA => acetate (M00579)
